# Sulfur relay system - Mycoplasmopsis arginini
KEGG pathway marg04122
Organism: Mycoplasmopsis arginini (Prokaryotes > Bacteria > Mycoplasmatota > Mycoplasmopsis)
Derived from the reference map by orthology, which does not show that the pathway is active here.
Class: Genetic Information Processing > Folding, sorting and degradation

[Genes]
trmU (MARG145_0276): tRNA(5-methylaminomethyl-2-thiouridylate)-methyltransferase [K00566; EC 2.8.1.13]
thiI (MARG145_0290): thiamine biosynthesis protein ThiI [K03151; EC 2.8.1.4]
